Cell cycle organisation > cytokinesis > phragmoplast microtubule organization > Kinesin-12-regulating protein kinase (TIO)
Brassica napus, MapMan bin assignment (PLAZA 5.0)

Identifier: 13.4.3.2
Parent bin: Cell cycle organisation > cytokinesis > phragmoplast microtubule organization

Genes assigned to this bin (3):
- C03p89540
- C05p34020
- A08p03270
